Riboflavin biosynthesis in Geodermatophilus siccatus

Class: Cofactor biosynthesis. Proteins placed by automatic annotation (unreviewed entries).

Sub-pathway: 2-hydroxy-3-oxobutyl phosphate from D-ribulose 5-phosphate
Step 1 of 1: 3,4-dihydroxy-2-butanone-4-phosphate synthase (EC 4.1.99.12); GTP cyclohydrolase II (EC 3.5.4.25). Genes: ribBA (SAMN05660642_02259, A0A1G9SIS0)
  D-ribulose 5-phosphate = (2S)-2-hydroxy-3-oxobutyl phosphate + formate + H(+) [RHEA:18457]
  GTP + 4 H2O = 2,5-diamino-6-hydroxy-4-(5-phosphoribosylamino)-pyrimidine + formate + 2 phosphate + 3 H(+) [RHEA:23704]

Sub-pathway: 5-amino-6-(D-ribitylamino)uracil from GTP
Step 2 of 4: diaminohydroxyphosphoribosylaminopyrimidine deaminase (EC 3.5.4.26); 5-amino-6-(5-phosphoribosylamino)uracil reductase (EC 1.1.1.193). Genes: SAMN05660642_02261 (A0A1G9SJE8)
  2,5-diamino-6-hydroxy-4-(5-phosphoribosylamino)-pyrimidine + H2O + H(+) = 5-amino-6-(5-phospho-D-ribosylamino)uracil + NH4(+) [RHEA:21868]
  5-amino-6-(5-phospho-D-ribitylamino)uracil + NADP(+) = 5-amino-6-(5-phospho-D-ribosylamino)uracil + NADPH + H(+) [RHEA:17845]

Sub-pathway: riboflavin from 2-hydroxy-3-oxobutyl phosphate and 5-amino-6-(D-ribitylamino)uracil
Step 1 of 2: 6,7-dimethyl-8-ribityllumazine synthase (EC 2.5.1.78). Genes: ribH (SAMN05660642_02258, A0A1G9SIL5)
  (2S)-2-hydroxy-3-oxobutyl phosphate + 5-amino-6-(D-ribitylamino)uracil = 6,7-dimethyl-8-(1-D-ribityl)lumazine + phosphate + 2 H2O + H(+) [RHEA:26152]
